Isopentenyl diphosphate biosynthesis via DXP pathway in Lentilactobacillus parabuchneri

Class: Isoprenoid biosynthesis. Proteins placed by automatic annotation (unreviewed entries).

Sub-pathway: isopentenyl diphosphate from 1-deoxy-D-xylulose 5-phosphate
Step 3 of 6: 4-(cytidine 5'-diphospho)-2-C-methyl-D-erythritol kinase (EC 2.7.1.148). Genes: ispE (FAM23169_01775, A0A1X1FDF9)
  4-CDP-2-C-methyl-D-erythritol + ATP = 4-CDP-2-C-methyl-D-erythritol 2-phosphate + ADP + H(+) [RHEA:18437]
